Pentose and glucuronate interconversions - Dermabacter jinjuensis
KEGG pathway djj00040
Organism: Dermabacter jinjuensis (Prokaryotes > Bacteria > Actinomycetota > Dermabacter)
Projected from a reference pathway through KEGG orthologs, so not all of it need apply to this organism.
Class: Metabolism > Carbohydrate metabolism

## Reactions
- UDP-glucose <=> UDP-glucuronate. UDP-glucose + H2O + 2 NAD+ <=> UDP-glucuronate + 2 NADH + 2 H+ (R00286, EC 1.1.1.22). Catalysed by UDPglucose 6-dehydrogenase: COP05_09505.
- D-Glucose 1-phosphate => UDP-glucose. UTP + D-Glucose 1-phosphate <=> Diphosphate + UDP-glucose (R00289, EC 2.7.7.9). Catalysed by UTP--glucose-1-phosphate uridylyltransferase: COP05_06070.
- D-Glucuronate <=> D-Fructuronate (R01482, EC 5.3.1.12). Catalysed by glucuronate isomerase: COP05_09010.
- D-Galacturonate <=> D-Tagaturonate (R01983, EC 5.3.1.12). Catalysed by glucuronate isomerase: COP05_09010.
- D-Ribulose 5-phosphate <=> D-Xylulose 5-phosphate (R01529, EC 5.1.3.1). Catalysed by ribulose-phosphate 3-epimerase: rpe (COP05_05535).
- D-Ribulose <=> D-Ribulose 5-phosphate. ATP + D-Ribulose <=> ADP + D-Ribulose 5-phosphate (R01526, EC 2.7.1.16). Catalysed by L-ribulokinase: COP05_00255.
- L-Ribulose <=> L-Ribulose 5-phosphate. ATP + L-Ribulose <=> ADP + L-Ribulose 5-phosphate (R02439, EC 2.7.1.16). Catalysed by L-ribulokinase: COP05_00255.
